Purine nucleoside salvage in Vannielia litorea

Class: Purine metabolism. Proteins placed by automatic annotation (unreviewed entries).

Other members. Genes: SAMN05444002_3031 (A0A1N6H3D6)
